L-cysteine biosynthesis in Stutzerimonas kirkiae

Class: Amino-acid biosynthesis. Proteins placed by automatic annotation (unreviewed entries).

Sub-pathway: L-cysteine from L-serine
Step 2 of 2: cysteine synthase (EC 2.5.1.47). Genes: cysK (DNJ96_11370, A0A4Q9R8J0), DNJ96_00795 (A0A4Q9RFA0)
  O-acetyl-L-serine + hydrogen sulfide = L-cysteine + acetate [RHEA:14829]
